MapMan bin: Vesicle trafficking > anterograde trafficking > Coat protein II (COPII) coatomer machinery > coat protein complex > Sec23/24 cargo adaptor subcomplex
Species: Zea mays
Database: MapMan bin assignment (MapMan store resource 537)
Identifier: 22.1.1.1.3
Parent bin: Vesicle trafficking > anterograde trafficking > Coat protein II (COPII) coatomer machinery > coat protein complex
Child terms with annotated genes: Vesicle trafficking > anterograde trafficking > Coat protein II (COPII) coatomer machinery > coat protein complex > Sec23/24 cargo adaptor subcomplex > component Sec23 (6); Vesicle trafficking > anterograde trafficking > Coat protein II (COPII) coatomer machinery > coat protein complex > Sec23/24 cargo adaptor subcomplex > component Sec24 (4)

Vesicle trafficking > anterograde trafficking > Coat protein II (COPII) coatomer machinery > coat protein complex > Sec23/24 cargo adaptor subcomplex > component Sec23 (6):
- LOC100191458 (Sec23/Sec24 protein transport family protein)
- LOC100191508 (uncharacterized LOC100191508)
- LOC100384491 (uncharacterized LOC100384491)
- LOC103625891 (protein transport protein sec23-1)
- LOC103652905 (protein transport protein SEC23)
- Zm00001d004639

Vesicle trafficking > anterograde trafficking > Coat protein II (COPII) coatomer machinery > coat protein complex > Sec23/24 cargo adaptor subcomplex > component Sec24 (4):
LOC100194158, LOC100278867, LOC100382471, LOC103646939
